L-leucine biosynthesis in Marine Group I thaumarchaeote SCGC AAA799-P11

Class: Amino-acid biosynthesis. Proteins placed by automatic annotation (unreviewed entries).

Sub-pathway: L-leucine from 3-methyl-2-oxobutanoate
Step 4 of 4: branched-chain-amino-acid transaminase (EC 2.6.1.42). Genes: ilvE (AAA799P11_01038, A0A087RZ39)
  L-isoleucine + 2-oxoglutarate = (S)-3-methyl-2-oxopentanoate + L-glutamate [RHEA:24801]
  L-leucine + 2-oxoglutarate = 4-methyl-2-oxopentanoate + L-glutamate [RHEA:18321]
  L-valine + 2-oxoglutarate = 3-methyl-2-oxobutanoate + L-glutamate [RHEA:24813]
